Methionine Metabolism in Pseudoruegeria marinistellae SF 16
Subsystem of EMBL GEMs Pseudoruegeria marinistellae SF 16, a genome-scale metabolic model of Pseudoruegeria marinistellae SF 16. It holds 15 reactions and 12 genes.
The model file names no subsystems; reactions are grouped by the subsystem or pathway that their identifiers have in BiGG, VMH, KEGG or MetaCyc, so a group may be only a fragment of its pathway.

- Acetyl-CoA + L-Homoserine ⇌ Coenzyme A + O Acetyl L homoserine in the cytosol. Homoserine O trans acetylase (EC 2.3.1.31), encoded by WP_068112324.1 or WP_068114613.1.
- Hydrogen sulfide + O Acetyl L homoserine → Acetate + H+ + L-Homocysteine in the cytosol. O acetylhomoserine  thiol  lyase (EC 2.5.1.49), encoded by WP_068114613.1.
- S-Adenosyl-L-homocysteine + H2O ⇌ Adenosine + L-Homocysteine in the cytosol. Adenosylhomocysteinase (EC 3.3.1.1), encoded by WP_068116168.1.
- S-Adenosyl-L-methionine + L-Homocysteine → S-Adenosyl-L-homocysteine + H+ + L-Methionine in the cytosol. Homocysteine S-methyltransferase (EC 2.1.1.10), encoded by WP_068114633.1.
- ATP + H2O + L-Methionine → S-Adenosyl-L-methionine + Phosphate + Diphosphate in the cytosol. Methionine adenosyltransferase (EC 2.5.1.6), encoded by WP_068109822.1.
- Hydrogen peroxide + L-Methionine → H2O + L-Methionine Sulfoxide in the cytosol. Methionine oxidation (spontaneous), spontaneous (no gene).
- L-Methionine Sulfoxide + Reduced thioredoxin → H2O + L-Methionine + Oxidized thioredoxin in the cytosol. L-methionine-S-oxide reductase (EC 1.8.4.14), encoded by (WP_068108983.1 and WP_068114018.1) or (WP_068114018.1 and WP_068116156.1).
- Hydrogen peroxide + L-Methionine → H2O + L-methionine-R-sulfoxide in the cytosol. Methionine oxidation 2 (spontaneous), spontaneous (no gene).
- L-methionine-R-sulfoxide + Reduced thioredoxin → H2O + L-Methionine + Oxidized thioredoxin in the cytosol. L-methionine-R-sulfoxide reductase (EC 1.8.4.14), encoded by (WP_068108983.1 and WP_068116489.1) or (WP_068116156.1 and WP_068116489.1).
- 5-Methyltetrahydrofolate + L-Homocysteine → H+ + L-Methionine + 5,6,7,8-Tetrahydrofolate in the cytosol. Methionine synthase (EC 2.1.1.13), encoded by WP_068114401.1 or WP_068116989.1.
- 5-Methyltetrahydrofolate + L-Homocysteine → L-Methionine + 5,6,7,8-Tetrahydrofolate in the cytosol. METS (EC 2.1.1.13), encoded by WP_068114401.1.
- L-Homoserine + Succinyl-CoA → Coenzyme A + O-Succinyl-L-homoserine in the cytosol. Homoserine O-succinyltransferase (EC 2.3.1.46), encoded by WP_068112324.1.
- L-Cysteine + O-Succinyl-L-homoserine → L-Cystathionine + H+ + Succinate in the cytosol. O-succinylhomoserine lyase (L-cysteine) (EC 2.5.1.48), encoded by WP_068114613.1.
- L-Cystathionine + H2O → L-Homocysteine + Ammonium + Pyruvate in the cytosol. Cystathionine b-lyase (EC 4.4.1.8), encoded by WP_068114613.1 or WP_068118160.1.
- Hydrogen sulfide + O-Succinyl-L-homoserine → H+ + L-Homocysteine + Succinate in the cytosol. O-succinylhomoserine lyase (H2S) (EC 2.5.1.48), encoded by WP_068114613.1.